Organism: Paraconexibacter algicola. Proteins placed by automatic annotation (unreviewed entries).

Sub-pathway: 2-oxobutanoate from pyruvate
Step 1 of 3: (R)-citramalate synthase (EC 2.3.3.21). Genes: C7Y72_22420 (A0A2T4UBE3)
  pyruvate + acetyl-CoA + H2O = (3R)-citramalate + CoA + H(+) [RHEA:19045]

Sub-pathway: L-isoleucine from 2-oxobutanoate
Step 1 of 4: acetolactate synthase (EC 2.2.1.6). Genes: ilvB (C7Y72_22285, A0A2T4UB98), C7Y72_22290 (A0A2T4UBC3)
  2 pyruvate + H(+) = (2S)-2-acetolactate + CO2 [RHEA:25249]
Step 2 of 4: ketol-acid reductoisomerase (NADP(+)) (EC 1.1.1.86); ketol-acid reductoisomerase [NAD(P)(+)] (EC 1.1.1.383). Genes: ilvC (C7Y72_22345, A0A2T4UBB2)
  (2R)-2,3-dihydroxy-3-methylbutanoate + NADP(+) = (2S)-2-acetolactate + NADPH + H(+) [RHEA:22068]
  (2R,3R)-2,3-dihydroxy-3-methylpentanoate + NADP(+) = (S)-2-ethyl-2-hydroxy-3-oxobutanoate + NADPH + H(+) [RHEA:13493]
Step 3 of 4: dihydroxy-acid dehydratase (EC 4.2.1.9). Genes: ilvD (C7Y72_03750, A0A2T4UHV1)
  (2R)-2,3-dihydroxy-3-methylbutanoate = 3-methyl-2-oxobutanoate + H2O [RHEA:24809]
  (2R,3R)-2,3-dihydroxy-3-methylpentanoate = (S)-3-methyl-2-oxopentanoate + H2O [RHEA:27694]
Step 4 of 4: branched-chain-amino-acid transaminase (EC 2.6.1.42). Genes: ilvE (C7Y72_13615, A0A2T4UN17)
  L-isoleucine + 2-oxoglutarate = (S)-3-methyl-2-oxopentanoate + L-glutamate [RHEA:24801]
  L-valine + 2-oxoglutarate = 3-methyl-2-oxobutanoate + L-glutamate [RHEA:24813]
  L-leucine + 2-oxoglutarate = 4-methyl-2-oxopentanoate + L-glutamate [RHEA:18321]
Step 4 of 4: branched-chain-amino-acid transaminase (EC 2.6.1.42). Genes: ilvE (C7Y72_22415, A0A2T4UBE0)
  L-valine + 2-oxoglutarate = 3-methyl-2-oxobutanoate + L-glutamate [RHEA:24813]
  L-isoleucine + 2-oxoglutarate = (S)-3-methyl-2-oxopentanoate + L-glutamate [RHEA:24801]
  L-leucine + 2-oxoglutarate = 4-methyl-2-oxopentanoate + L-glutamate [RHEA:18321]

Pathway: L-isoleucine biosynthesis (amino-acid biosynthesis) in Paraconexibacter algicola.
